GDP-L-fucose biosynthesis via de novo pathway in Massilia cellulosiltytica

Class: Nucleotide-sugar biosynthesis. Proteins placed by automatic annotation (unreviewed entries).

Sub-pathway: GDP-L-fucose from GDP-alpha-D-mannose
Step 2 of 2: GDP-L-fucose synthase (EC 1.1.1.271). Genes: fcl (GPY61_09330, A0A7X3FZB1)
  GDP-beta-L-fucose + NADP(+) = GDP-4-dehydro-alpha-D-rhamnose + NADPH + H(+) [RHEA:18885]
